Organism: Halorientalis regularis. Proteins placed by automatic annotation (unreviewed entries).

Sub-pathway: L-isoleucine from 2-oxobutanoate
Step 1 of 4: acetolactate synthase (EC 2.2.1.6). Genes: SAMN05216218_101429 (A0A1G7FZU3)
  2 pyruvate + H(+) = (2S)-2-acetolactate + CO2 [RHEA:25249]
Step 2 of 4: ketol-acid reductoisomerase (NADP(+)) (EC 1.1.1.86); ketol-acid reductoisomerase [NAD(P)(+)] (EC 1.1.1.383); ketol-acid reductoisomerase (NAD(+)) (EC 1.1.1.382). Genes: ilvC (SAMN05216218_101431, A0A1G7FZZ4)
  (2R)-2,3-dihydroxy-3-methylbutanoate + NADP(+) = (2S)-2-acetolactate + NADPH + H(+) [RHEA:22068]
  (2R,3R)-2,3-dihydroxy-3-methylpentanoate + NADP(+) = (S)-2-ethyl-2-hydroxy-3-oxobutanoate + NADPH + H(+) [RHEA:13493]
  (2R)-2,3-dihydroxy-3-methylbutanoate + NAD(+) = (2S)-2-acetolactate + NADH + H(+) [RHEA:30627]
Step 3 of 4: dihydroxy-acid dehydratase (EC 4.2.1.9). Genes: ilvD (SAMN05216218_103304, A0A1G7I7E1)
  (2R,3R)-2,3-dihydroxy-3-methylpentanoate = (S)-3-methyl-2-oxopentanoate + H2O [RHEA:27694]
  (2R)-2,3-dihydroxy-3-methylbutanoate = 3-methyl-2-oxobutanoate + H2O [RHEA:24809]
Step 4 of 4: branched-chain-amino-acid transaminase (EC 2.6.1.42). Genes: ilvE (SAMN05216218_10296, A0A1G7GLK6)
  L-valine + 2-oxoglutarate = 3-methyl-2-oxobutanoate + L-glutamate [RHEA:24813]
  L-isoleucine + 2-oxoglutarate = (S)-3-methyl-2-oxopentanoate + L-glutamate [RHEA:24801]
  L-leucine + 2-oxoglutarate = 4-methyl-2-oxopentanoate + L-glutamate [RHEA:18321]

Not placed at a step:
Other members. Genes: SAMN05216218_101430 (A0A1G7FZZ2), SAMN05216218_1134 (A0A1G7QLK3)

Pathway: L-isoleucine biosynthesis (amino-acid biosynthesis) in Halorientalis regularis.
